Organism: Kroppenstedtia eburnea DSM 45196, genome GCF_013282215.1 (Bacilli); 2 of 2 orthologous groups of one pathway present.

- AceA, Isocitrate lyase (COG2224; EC 4.1.3.1): GXN75_RS03740 (WP_143457151.1, 428 aa)
  D-threo-isocitrate = glyoxylate + succinate
- AceB, Malate synthase (COG2225; EC 2.3.3.9): GXN75_RS03735 (WP_217276907.1, 517 aa)
  glyoxylate + acetyl-CoA + H2O = (S)-malate + CoA + H(+)

Pathway or system: TCA cycle, glyoxylate bypass.
